MapMan bin: Photosynthesis > photophosphorylation > chlororespiration > NADH dehydrogenase-like (NDH) complex > subcomplex A > component NdhI
Species: Helianthus annuus
Database: MapMan bin assignment (PLAZA 5.0)
Identifier: 1.1.8.1.2.2
Parent bin: Photosynthesis > photophosphorylation > chlororespiration > NADH dehydrogenase-like (NDH) complex > subcomplex A

Genes assigned to this bin (19):
HanXRQChr00c0328g0573621, HanXRQChr00c0336g0573681, HanXRQChr00c0495g0575151, HanXRQChr00c0504g0575311, HanXRQChr01g0000261, HanXRQChr02g0059731, HanXRQChr05g0152461, HanXRQChr09g0258491, HanXRQChr13g0413691, HanXRQChr13g0413761, HanXRQChr13g0413841, HanXRQChr13g0413911, HanXRQChr13g0421831, HanXRQChr15g0464661, HanXRQChr15g0465421, HanXRQChr15g0465471, HanXRQChr17g0569711, HanXRQChr17g0569761, HanXRQCPg0580331
